MapMan bin: Protein biosynthesis > ribosome biogenesis > small ribosomal subunit (SSU) > SSU proteome > component RPS29
Species: Schrenkiella parvula
Database: MapMan bin assignment (PLAZA 5.0)
Identifier: 17.1.3.1.31
Parent bin: Protein biosynthesis > ribosome biogenesis > small ribosomal subunit (SSU) > SSU proteome

Genes assigned to this bin (4):
- Sp5g17290
- Sp5g17300
- Sp7g31580
- Sp7g31610
